# Dactylosporangium sp. AC04546

Carbohydrate-active enzymes of this genome, by CAZy family (locus or protein name [GenBank protein]).
Taxonomy ID: 2862460
Lineage: cellular organisms; Bacteria; Bacillati; Actinomycetota; Actinomycetes; Micromonosporales; Micromonosporaceae; Dactylosporangium; unclassified Dactylosporangium
Glycoside Hydrolases (GH) in 269 proteins; GlycosylTransferases (GT) in 107 proteins; Polysaccharide Lyases (PL) in 13 proteins; Carbohydrate Esterases (CE) in 27 proteins; Auxiliary Activitys (AA) in 5 proteins; Carbohydrate-Binding Modules (CBM) in 228 proteins

GH1
  KZZ52_50215 [WVK82053.1]
  KZZ52_38405 [WVK79829.1]
  KZZ52_29950 [WVK78220.1]
  KZZ52_10060 [WVK85706.1]
  KZZ52_51645 [WVK82316.1]
  KZZ52_21765 [WVK87910.1]
  KZZ52_08820 [WVK85470.1]
  KZZ52_46290 [WVK81325.1]
  KZZ52_45745 [WVK81220.1]
GH2
  KZZ52_39995 [WVK80132.1]
  KZZ52_21800 [WVK87917.1]
  KZZ52_44305 [WVK80939.1]
  KZZ52_45890 [WVK81249.1]
  KZZ52_17985 [WVK87191.1]
  KZZ52_57175 [WVK83344.1]
  KZZ52_02425 [WVK84310.1]
GH2+CBM13+CBM13
  KZZ52_18940 [WVK87379.1]
GH2+CBM42
  KZZ52_58055 (fragment) [WVK83508.1]
GH3
  KZZ52_51890 [WVK82364.1]
  KZZ52_12495 [WVK86157.1]
  KZZ52_13195 [WVK86282.1]
  KZZ52_57610 [WVK83428.1]
  KZZ52_19085 [WVK87407.1]
  KZZ52_06910 [WVK85125.1]
  KZZ52_19920 [WVK87566.1]
GH3+CBM2
  KZZ52_28645 [WVK89239.1]
GH3+CBM92+CBM6
  KZZ52_21015 [WVK87768.1]
GH3+CBMnc
  KZZ52_46545 [WVK81374.1]
GH4
  KZZ52_40260 [WVK80182.1]
  KZZ52_57415 [WVK83390.1]
GH5
  KZZ52_32230 [WVK78659.1]
  KZZ52_46135 [WVK81294.1]
  KZZ52_46185 [WVK81304.1]
  KZZ52_51680 [WVK82323.1]
  KZZ52_08085 (fragment) [WVK85338.1]
  KZZ52_48435 [WVK81720.1]
  KZZ52_51850 [WVK82356.1]
  KZZ52_34915 [WVK79162.1]
  KZZ52_46725 [WVK81409.1]
GH5+CBM2
  KZZ52_38235 [WVK89702.1]
  KZZ52_46580 [WVK81381.1]
  KZZ52_12035 [WVK86073.1]
  KZZ52_32235 [WVK78660.1]
GH6+CBM2
  KZZ52_37785 [WVK79714.1]
GH9
  KZZ52_21605 [WVK87878.1]
GH9+CBM3+CBM2
  KZZ52_04310 [WVK84651.1]
GH10
  KZZ52_19025 [WVK87395.1]
  KZZ52_19045 [WVK87399.1]
GH10+CBM13
  KZZ52_36335 [WVK79434.1]
GH10+CBM2
  KZZ52_39950 [WVK80123.1]
  KZZ52_11805 [WVK86029.1]
GH11+CBM2
  KZZ52_22595 [WVK88070.1]
  KZZ52_35310 [WVK79240.1]
GH12
  KZZ52_22695 (fragment) [WVK88089.1]
GH12+CBM2
  KZZ52_20115 [WVK87601.1]
GH13
  KZZ52_40775 (TreS) [WVK80279.1]
  KZZ52_09260 [WVK85555.1]
  KZZ52_28830 [WVK89276.1]
  KZZ52_53510 [WVK82674.1]
  KZZ52_40770 [WVK80278.1]
  KZZ52_18580 (TreS) [WVK87309.1]
  KZZ52_53520 [WVK82676.1]
  KZZ52_40500 (TreY) [WVK80227.1]
  KZZ52_45570 [WVK89744.1]
  KZZ52_28855 [WVK89280.1]
  KZZ52_04745 [WVK84723.1]
  KZZ52_53640 [WVK82700.1]
  KZZ52_17020 [WVK87002.1]
GH13+CBM20+CBM20
  KZZ52_28825 [WVK89275.1]
GH13+CBM41+CBM41+CBM41+CBM48+GH13
  KZZ52_58610 (PulA) [WVK83608.1]
GH15
  KZZ52_16085 [WVK86822.1]
  KZZ52_37365 [WVK79634.1]
  KZZ52_35345 [WVK79247.1]
  KZZ52_37570 [WVK79675.1]
  KZZ52_44340 (fragment) [WVK80946.1]
  KZZ52_53060 (OtsB) [WVK82586.1]
GH16
  KZZ52_12570 [WVK86172.1]
  KZZ52_10430 [WVK85774.1]
GH16+CBM13
  KZZ52_12980 [WVK86250.1]
  KZZ52_19880 [WVK87558.1]
GH16+CBM6
  KZZ52_49085 [WVK81843.1]
GH18
  KZZ52_55370 [WVK83011.1]
  KZZ52_04250 [WVK84641.1]
GH18+CBM13
  KZZ52_30175 [WVK78265.1]
GH18+CBM5+CBM5
  KZZ52_23285 [WVK88201.1]
GH20
  KZZ52_44310 [WVK80940.1]
GH20+CBM16
  KZZ52_48960 [WVK81821.1]
GH20+CBM6+CBM6
  KZZ52_14405 [WVK86509.1]
GH23
  KZZ52_41665 [WVK80434.1]
  KZZ52_53390 [WVK82650.1]
GH25
  KZZ52_05475 [WVK89481.1]
  KZZ52_30860 [WVK78395.1]
GH26
  KZZ52_53125 [WVK82599.1]
  KZZ52_27775 [WVK89066.1]
  KZZ52_55845 (fragment) [WVK83098.1]
  KZZ52_46645 [WVK81394.1]
  KZZ52_12875 [WVK86231.1]
GH26+CBM6
  KZZ52_47175 [WVK81497.1]
GH27+CBM13
  KZZ52_36300 [WVK89690.1]
GH27+CBM51+CBM51
  KZZ52_51955 [WVK82376.1]
GH28
  KZZ52_46795 [WVK81422.1]
GH29+CBM13
  KZZ52_42340 [WVK80556.1]
GH29+CBM32+CBM13
  KZZ52_42240 [WVK80539.1]
GH30
  KZZ52_20650 [WVK87700.1]
GH30+CBM13
  KZZ52_28530 [WVK89216.1]
  KZZ52_38870 [WVK79916.1]
GH30+CBM6
  KZZ52_19155 [WVK87421.1]
GH31
  KZZ52_21010 (YicI) [WVK87767.1]
  KZZ52_57375 [WVK83382.1]
  KZZ52_44335 [WVK80945.1]
GH33
  KZZ52_22645 [WVK88080.1]
  KZZ52_36880 [WVK79541.1]
  KZZ52_22630 [WVK88077.1]
GH33+CBMnc
  KZZ52_45290 [WVK81131.1]
GH36
  KZZ52_46080 [WVK81285.1]
  KZZ52_36160 [WVK79403.1]
  KZZ52_20345 (fragment) [WVK87645.1]
GH38
  KZZ52_44740 [WVK81024.1]
  KZZ52_31425 [WVK78504.1]
GH39
  KZZ52_21300 [WVK87822.1]
  KZZ52_18915 [WVK87374.1]
  KZZ52_57370 [WVK83381.1]
  KZZ52_18050 [WVK87204.1]
GH42
  KZZ52_42315 [WVK80552.1]
  KZZ52_42280 [WVK89731.1]
  KZZ52_22640 [WVK88079.1]
  KZZ52_46525 (fragment) [WVK81370.1]
GH43
  KZZ52_18785 [WVK87350.1]
  KZZ52_13320 [WVK86307.1]
  KZZ52_18845 [WVK87361.1]
  KZZ52_25105 [WVK88550.1]
GH43+CBM22+CBM91
  KZZ52_36285 [WVK79425.1]
GH43+CBM42
  KZZ52_47230 [WVK81507.1]
  KZZ52_13305 [WVK86304.1]
  KZZ52_13310 [WVK86305.1]
GH43+CBM6+CBM22
  KZZ52_36295 [WVK79427.1]
GH43+CBM91
  KZZ52_47210 [WVK81504.1]
  KZZ52_47185 [WVK81499.1]
  KZZ52_40795 [WVK80283.1]
GH43+CBMnc+CBM32
  KZZ52_46755 [WVK81415.1]
GH43+GH43
  KZZ52_57210 [WVK83351.1]
GH46
  KZZ52_07035 [WVK85149.1]
  KZZ52_35095 [WVK79198.1]
GH46+CBM13
  KZZ52_15605 [WVK86732.1]
  KZZ52_15455 [WVK86703.1]
GH46+PL31
  KZZ52_15310 [WVK86675.1]
GH51
  KZZ52_23740 [WVK88290.1]
  KZZ52_13315 [WVK86306.1]
  KZZ52_26765 [WVK88871.1]
GH51+CBM2
  KZZ52_24120 [WVK88362.1]
GH53
  KZZ52_43935 [WVK80867.1]
  KZZ52_21795 [WVK87916.1]
GH54+CBM13
  KZZ52_02290 [WVK84288.1]
GH54+CBM42
  KZZ52_02135 [WVK84258.1]
GH55
  KZZ52_02225 [WVK84275.1]
GH63
  KZZ52_27815 [WVK89074.1]
GH64+CBM13
  KZZ52_02455 [WVK84316.1]
  KZZ52_23490 [WVK88242.1]
GH65
  KZZ52_31655 [WVK78548.1]
  KZZ52_54110 [WVK82791.1]
GH66
  KZZ52_17015 [WVK87001.1]
GH73
  KZZ52_53205 (GsmA) [WVK82615.1]
  KZZ52_34030 (GsmA) [WVK78992.1]
GH74+CBM2
  KZZ52_21580 [WVK87873.1]
GH75+CBM13
  KZZ52_20245 [WVK87626.1]
GH76
  KZZ52_23155 [WVK88176.1]
GH77
  KZZ52_40520 (MalQ) [WVK80231.1]
GH78
  KZZ52_46020 [WVK81273.1]
GH81
  KZZ52_39690 [WVK80072.1]
GH87+CBM32+CBM32
  KZZ52_19680 [WVK87522.1]
GH88
  KZZ52_10715 [WVK85829.1]
GH92
  KZZ52_37700 [WVK89697.1]
GH92+CBM32+CBM32
  KZZ52_22185 [WVK87989.1]
GH94
  KZZ52_08830 [WVK85472.1]
GH95
  KZZ52_46520 [WVK81369.1]
GH105
  KZZ52_10415 [WVK85771.1]
GH114
  KZZ52_03935 [WVK84582.1]
GH116
  KZZ52_31340 [WVK78487.1]
  KZZ52_37940 [WVK79744.1]
GH120+CBM32
  KZZ52_45855 [WVK81242.1]
GH121
  KZZ52_16430 [WVK86890.1]
  KZZ52_25100 [WVK88549.1]
GH127
  KZZ52_39630 [WVK80061.1]
GH128
  KZZ52_02730 [WVK84368.1]
GH130
  KZZ52_00115 [WVK83902.1]
  KZZ52_48985 [WVK81824.1]
GH133
  KZZ52_40490 [WVK80225.1]
  KZZ52_10795 [WVK85844.1]
  KZZ52_47320 [WVK81525.1]
GH135
  KZZ52_03930 (fragment) [WVK84581.1]
GH141
  KZZ52_44895 (fragment) [WVK81055.1]
GH146
  KZZ52_39605 [WVK80056.1]
GH146+CBMnc
  KZZ52_13340 [WVK86311.1]
GH146+CBMnc+CBMnc
  KZZ52_46335 [WVK81334.1]
GH146+GH146
  KZZ52_24085 [WVK88356.1]
GH172
  KZZ52_31355 [WVK78490.1]
GH176
  KZZ52_07240 [WVK85189.1]
GH183
  KZZ52_31385 [WVK78496.1]
  KZZ52_31360 [WVK78491.1]
GH184
  KZZ52_27670 [WVK89046.1]
  KZZ52_03235 [WVK84461.1]
  KZZ52_53005 [WVK82575.1]
  KZZ52_52250 [WVK82435.1]
  KZZ52_44585 [WVK80994.1]
  KZZ52_31330 [WVK78485.1]
  KZZ52_52630 [WVK82504.1]
  KZZ52_33780 [WVK78946.1]
  KZZ52_26030 [WVK88730.1]
GH193
  KZZ52_18910 [WVK87373.1]
GH195+CBM32
  KZZ52_11610 [WVK85995.1]
GH195+CBM92
  KZZ52_40020 [WVK80137.1]
GHnc
  KZZ52_01885 [WVK84209.1]
  KZZ52_05865 [WVK84929.1]
  KZZ52_44820 [WVK81040.1]
  KZZ52_11400 [WVK85954.1]
  KZZ52_07475 [WVK85232.1]
  KZZ52_49190 [WVK81864.1]
  KZZ52_10405 [WVK85769.1]
  KZZ52_10790 [WVK85843.1]
  KZZ52_37975 (fragment) [WVK79751.1]
  KZZ52_17895 [WVK87173.1]
  KZZ52_03965 [WVK84588.1]
  KZZ52_47315 [WVK81524.1]
  KZZ52_48640 [WVK81761.1]
  KZZ52_27650 [WVK89042.1]
  KZZ52_44395 [WVK80957.1]
GHnc+CBM5
  KZZ52_06260 [WVK85002.1]
GT1
  KZZ52_28990 [WVK89304.1]
  KZZ52_24330 [WVK88403.1]
  KZZ52_34315 [WVK79048.1]
  KZZ52_34340 [WVK79053.1]
  KZZ52_24835 [WVK88498.1]
  KZZ52_12725 [WVK86203.1]
  KZZ52_31745 [WVK78565.1]
  KZZ52_34520 [WVK79087.1]
  KZZ52_06295 [WVK85009.1]
GT2
  KZZ52_36600 [WVK79485.1]
  KZZ52_06785 [WVK85101.1]
  KZZ52_46640 [WVK81393.1]
  KZZ52_58530 [WVK83593.1]
  KZZ52_38150 [WVK79784.1]
  KZZ52_14925 [WVK86605.1]
  KZZ52_13950 (MftF) [WVK86427.1]
  KZZ52_02650 [WVK84355.1]
  KZZ52_53335 [WVK82640.1]
  KZZ52_46140 [WVK81295.1]
  KZZ52_12880 [WVK86232.1]
  KZZ52_43635 [WVK80807.1]
  KZZ52_29415 [WVK89383.1]
  KZZ52_06730 [WVK85090.1]
  KZZ52_36610 [WVK79487.1]
  KZZ52_32180 [WVK78649.1]
  KZZ52_36615 [WVK79488.1]
  KZZ52_28210 [WVK89153.1]
  KZZ52_32190 [WVK78651.1]
  KZZ52_10740 [WVK85834.1]
  KZZ52_41105 [WVK80331.1]
  KZZ52_53150 [WVK82604.1]
  KZZ52_50770 [WVK89789.1]
  KZZ52_56865 [WVK83285.1]
  KZZ52_48020 [WVK81654.1]
  KZZ52_55890 [WVK83107.1]
  KZZ52_10950 [WVK85868.1]
  KZZ52_48460 [WVK81725.1]
  KZZ52_58410 [WVK83573.1]
  KZZ52_57140 [WVK83337.1]
  KZZ52_06735 [WVK85091.1]
GT2+GT2
  KZZ52_53320 [WVK82637.1]
  KZZ52_38035 [WVK79762.1]
GT4
  KZZ52_54510 [WVK82856.1]
  KZZ52_46175 (fragment) [WVK81302.1]
  KZZ52_00120 [WVK83903.1]
  KZZ52_52025 [WVK82390.1]
  KZZ52_48535 [WVK81740.1]
  KZZ52_47695 (fragment) [WVK89757.1]
  KZZ52_10800 [WVK85845.1]
  KZZ52_09295 [WVK85562.1]
  KZZ52_59570 [WVK83780.1]
  KZZ52_02600 [WVK84345.1]
  KZZ52_03705 (MshA) [WVK84544.1]
  KZZ52_60040 (fragment) [WVK83867.1]
  KZZ52_03920 (PelF) [WVK84579.1]
  KZZ52_46805 [WVK81424.1]
  KZZ52_46815 [WVK81426.1]
  KZZ52_53855 [WVK82741.1]
  KZZ52_40760 (GlgA) [WVK80276.1]
  KZZ52_52315 [WVK82448.1]
  KZZ52_06750 [WVK85094.1]
  KZZ52_19035 [WVK87397.1]
  KZZ52_55325 [WVK83002.1]
  KZZ52_40485 [WVK80224.1]
  KZZ52_54515 [WVK82857.1]
  KZZ52_25985 (fragment) [WVK88722.1]
  KZZ52_02615 [WVK84348.1]
  KZZ52_10255 [WVK85740.1]
  KZZ52_51040 [WVK82205.1]
GT20
  KZZ52_53055 [WVK82585.1]
  KZZ52_25080 [WVK88545.1]
GT26
  KZZ52_26575 [WVK88835.1]
  KZZ52_55880 [WVK83105.1]
  KZZ52_00240 [WVK89887.1]
GT28
  KZZ52_25900 [WVK88706.1]
  KZZ52_26495 [WVK88819.1]
  KZZ52_50560 [WVK82117.1]
GT32
  KZZ52_53330 [WVK82639.1]
GT35
  KZZ52_41000 [WVK80310.1]
GT39
  KZZ52_04585 [WVK84697.1]
  KZZ52_31120 [WVK78446.1]
GT51
  KZZ52_17415 [WVK87077.1]
  KZZ52_38970 [WVK79934.1]
  KZZ52_53080 [WVK82590.1]
  KZZ52_59995 [WVK83859.1]
  KZZ52_01990 [WVK84230.1]
  KZZ52_03050 [WVK84431.1]
  KZZ52_26015 [WVK88727.1]
  KZZ52_39125 [WVK79963.1]
GT81
  KZZ52_02860 [WVK84394.1]
GT87
  KZZ52_07970 [WVK85315.1]
  KZZ52_59990 [WVK83858.1]
  KZZ52_44440 [WVK80966.1]
  KZZ52_43675 [WVK80815.1]
  KZZ52_44435 [WVK80965.1]
  KZZ52_08415 [WVK85395.1]
GT108
  KZZ52_47450 [WVK81549.1]
GT119
  KZZ52_00270 [WVK89888.1]
  KZZ52_02445 [WVK84314.1]
  KZZ52_50565 [WVK82118.1]
GTnc
  KZZ52_37705 [WVK79698.1]
  KZZ52_28220 [WVK89155.1]
  KZZ52_25070 [WVK88543.1]
PL1
  KZZ52_28560 [WVK89222.1]
  KZZ52_18970 [WVK87385.1]
PL9
  KZZ52_25220 [WVK88572.1]
PL42
  KZZ52_10425 [WVK85773.1]
CE1
  KZZ52_51280 [WVK82248.1]
CE1+CBM2
  KZZ52_19090 [WVK87408.1]
CE3+CBM13
  KZZ52_36305 [WVK79428.1]
  KZZ52_19650 [WVK87517.1]
CE3+CBM2
  KZZ52_19620 [WVK87511.1]
  KZZ52_05485 [WVK84859.1]
CE4
  KZZ52_59245 [WVK83719.1]
  KZZ52_38800 [WVK79903.1]
  KZZ52_19040 (fragment) [WVK87398.1]
  KZZ52_25895 [WVK88705.1]
  KZZ52_36095 [WVK79390.1]
  KZZ52_26540 [WVK88828.1]
CE4+CBM2
  KZZ52_22600 [WVK88071.1]
CE4+GT2
  KZZ52_02495 [WVK84324.1]
  KZZ52_47090 [WVK81481.1]
  KZZ52_35105 [WVK79200.1]
  KZZ52_07030 [WVK85148.1]
CE7
  KZZ52_44765 [WVK81029.1]
  KZZ52_17350 [WVK87065.1]
  KZZ52_54610 [WVK82874.1]
CE8
  KZZ52_21840 [WVK87924.1]
CE9
  KZZ52_02820 (NagA) [WVK84386.1]
CE14
  KZZ52_55505 (McA) [WVK83036.1]
  KZZ52_55985 [WVK83125.1]
  KZZ52_05280 (MshB) (fragment) [WVK89475.1]
CE15+CBM2
  KZZ52_52440 [WVK82472.1]
AA10
  KZZ52_14520 (fragment) [WVK86532.1]
AA10+CBM12
  KZZ52_11835 [WVK86035.1]
  KZZ52_07300 [WVK85199.1]
AA10+CBM2
  KZZ52_38575 [WVK79862.1]
  KZZ52_21050 [WVK87775.1]
CBM2
  KZZ52_37000 [WVK79564.1]
  KZZ52_45435 [WVK81160.1]
  KZZ52_36685 (fragment) [WVK79502.1]
  KZZ52_32145 [WVK78642.1]
  KZZ52_55740 [WVK83079.1]
  KZZ52_18550 [WVK87303.1]
  KZZ52_10805 [WVK85846.1]
  KZZ52_39200 [WVK79977.1]
  KZZ52_54955 [WVK82938.1]
  KZZ52_16435 [WVK86891.1]
CBM2+GH12
  KZZ52_02215 [WVK84273.1]
CBM2+GH18
  KZZ52_52380 [WVK82460.1]
  KZZ52_56805 [WVK83273.1]
  KZZ52_25680 [WVK88663.1]
  KZZ52_57775 [WVK83456.1]
CBM2+GH48
  KZZ52_29130 [WVK89652.1]
CBM2+GH5+CBM46
  KZZ52_31065 [WVK78435.1]
CBM2+GH6
  KZZ52_10465 [WVK85781.1]
  KZZ52_54890 [WVK82927.1]
CBM2+PL11
  KZZ52_38215 [WVK79795.1]
CBM2+PL31
  KZZ52_37005 [WVK79565.1]
  KZZ52_11730 [WVK86017.1]
CBM4+GH9+CBM2
  KZZ52_57565 (fragment) [WVK83419.1]
CBM5+CBM12+GH19
  KZZ52_58920 [WVK83665.1]
CBM5+CBM5
  KZZ52_44630 [WVK81003.1]
CBM5+CBM5+CBM5
  KZZ52_46655 [WVK81396.1]
CBM6
  KZZ52_08420 [WVK85396.1]
  KZZ52_45230 [WVK81120.1]
  KZZ52_46570 [WVK81379.1]
  KZZ52_36645 [WVK79494.1]
  KZZ52_20870 [WVK87740.1]
  KZZ52_15565 [WVK86725.1]
  KZZ52_57455 [WVK83398.1]
CBM6+CBM13
  KZZ52_03945 [WVK84584.1]
  KZZ52_42370 [WVK80562.1]
  KZZ52_24010 [WVK88341.1]
  KZZ52_03950 [WVK84585.1]
CBM6+CBM32
  KZZ52_39485 [WVK80033.1]
CBM6+CBM32+CBM32
  KZZ52_47340 [WVK81529.1]
CBM6+CBM6
  KZZ52_52555 [WVK82491.1]
CBM6+CBM6+CBM32
  KZZ52_39480 [WVK80032.1]
CBM6+CBM92
  KZZ52_58050 [WVK83507.1]
CBM6+CBMnc+CBMnc
  KZZ52_02765 [WVK84375.1]
CBM6+GH99+CBM32+CBM32
  KZZ52_13875 [WVK86414.1]
CBM12
  KZZ52_38785 [WVK79900.1]
  KZZ52_58115 [WVK83518.1]
CBM12+GH18
  KZZ52_26745 [WVK88867.1]
CBM13
  KZZ52_20765 [WVK87723.1]
  KZZ52_47335 (fragment) [WVK81528.1]
  KZZ52_47235 [WVK81508.1]
  KZZ52_37390 [WVK79639.1]
  KZZ52_58260 [WVK83543.1]
  KZZ52_52510 [WVK82485.1]
  KZZ52_36315 [WVK79430.1]
  KZZ52_15560 [WVK86724.1]
  KZZ52_30830 [WVK78389.1]
  KZZ52_15460 [WVK86704.1]
  KZZ52_52480 [WVK82479.1]
  KZZ52_37595 [WVK79680.1]
  KZZ52_02755 [WVK84373.1]
  KZZ52_15555 [WVK86723.1]
  KZZ52_38210 [WVK79794.1]
  KZZ52_47635 [WVK81582.1]
CBM13+CBM92
  KZZ52_34160 [WVK79018.1]
CBM13+CE8
  KZZ52_25225 [WVK88573.1]
CBM13+GH19
  KZZ52_36635 [WVK79492.1]
CBM13+GH29
  KZZ52_42250 [WVK80541.1]
CBM13+GH43
  KZZ52_30900 [WVK78403.1]
CBM13+GH43+CBM91
  KZZ52_36320 [WVK79431.1]
CBM13+GH55
  KZZ52_12340 [WVK89557.1]
CBM13+GH62
  KZZ52_36310 [WVK79429.1]
CBM13+PL1
  KZZ52_25230 [WVK88574.1]
CBM13+PL11
  KZZ52_47170 [WVK81496.1]
CBM13+PL3
  KZZ52_30735 [WVK78371.1]
CBM16+GH18
  KZZ52_54155 [WVK82799.1]
  KZZ52_40320 [WVK80194.1]
CBM22+GH43+CBM6
  KZZ52_36280 [WVK79424.1]
CBM25+CBM25+GH13
  KZZ52_19540 [WVK87496.1]
CBM32
  KZZ52_45690 [WVK81209.1]
  KZZ52_38220 [WVK79796.1]
  KZZ52_52360 [WVK89801.1]
  KZZ52_07525 [WVK85242.1]
  KZZ52_32225 [WVK78658.1]
  KZZ52_20125 [WVK87603.1]
  KZZ52_15175 [WVK86651.1]
  KZZ52_15330 [WVK86679.1]
  KZZ52_11035 [WVK85882.1]
CBM32+CBM32
  KZZ52_46575 [WVK81380.1]
  KZZ52_35575 [WVK79292.1]
CBM32+CBM32+CBM32+CBM32
  KZZ52_52445 [WVK82473.1]
CBM32+CBM32+CBM32+GH16
  KZZ52_20120 [WVK87602.1]
CBM32+CBM32+CBM32+GH87
  KZZ52_12425 [WVK86144.1]
  KZZ52_19135 [WVK87417.1]
CBM32+CBM32+GH16+GH158+CBM32
  KZZ52_38400 [WVK89705.1]
CBM32+CBM32+GH55
  KZZ52_13815 [WVK86405.1]
  KZZ52_50190 [WVK89783.1]
CBM32+CBM32+GH64
  KZZ52_38065 [WVK79768.1]
CBM32+GH46
  KZZ52_30295 [WVK78287.1]
CBM32+GH55
  KZZ52_21880 [WVK87932.1]
CBM32+GH95+CBM32
  KZZ52_45850 [WVK81241.1]
CBM35
  KZZ52_54605 [WVK82873.1]
  KZZ52_02465 [WVK84318.1]
CBM35+CBM13
  KZZ52_28755 [WVK89261.1]
CBM35+CBM35
  KZZ52_17585 [WVK87111.1]
CBM35+GH18
  KZZ52_17590 [WVK87112.1]
CBM35+GH8
  KZZ52_17595 [WVK87113.1]
CBM35+PL9
  KZZ52_23915 [WVK88322.1]
CBM42
  KZZ52_36325 [WVK79432.1]
  KZZ52_24550 (fragment) [WVK88446.1]
CBM48+GH13
  KZZ52_40495 (GlgX) [WVK80226.1]
  KZZ52_40785 (GlgB) [WVK80281.1]
  KZZ52_40505 (TreZ) [WVK80228.1]
CBM50
  KZZ52_33805 [WVK78951.1]
  KZZ52_30310 [WVK78290.1]
  KZZ52_08270 [WVK85371.1]
  KZZ52_15325 [WVK86678.1]
CBM63
  KZZ52_19100 [WVK87410.1]
CBM66+PL3
  KZZ52_19725 [WVK87530.1]
CBM67+CBM67+CBM67+GH78
  KZZ52_56795 [WVK83271.1]
CBM67+GH78
  KZZ52_18015 [WVK87197.1]
CBM92
  KZZ52_29035 [WVK89313.1]
CBM96
  KZZ52_58305 [WVK83552.1]
CBM108
  KZZ52_12020 [WVK86070.1]
  KZZ52_21105 [WVK89610.1]
  KZZ52_28625 [WVK89235.1]
  KZZ52_35200 [WVK79219.1]
CBMnc
  KZZ52_20905 [WVK87746.1]
  KZZ52_49605 [WVK81942.1]
  KZZ52_10500 [WVK85788.1]
  KZZ52_38895 [WVK79921.1]
  KZZ52_51395 [WVK82269.1]
CBMnc+GH87
  KZZ52_58800 [WVK83642.1]